Histidine metabolism - Geobacillus stearothermophilus
KEGG pathway gse00340
Organism: Geobacillus stearothermophilus (Prokaryotes > Bacteria > Bacilli > Geobacillus)
Derived from the reference map by orthology, which does not show that the pathway is active here.
Class: Metabolism > Amino acid metabolism

Histidine biosynthesis, PRPP => histidine (module M00026, complete in this genome)
Step 1: 5-Phospho-alpha-D-ribose 1-diphosphate <=> 1-(5-Phospho-D-ribosyl)-ATP. 1-(5-Phospho-D-ribosyl)-ATP + Diphosphate <=> ATP + 5-Phospho-alpha-D-ribose 1-diphosphate (R01071, EC 2.4.2.17). Catalysed by ATP phosphoribosyltransferase: GT50_07170; ATP phosphoribosyltransferase regulatory subunit: GT50_07180.
Step 2: 1-(5-Phospho-D-ribosyl)-ATP => Phosphoribosyl-AMP. 1-(5-Phospho-D-ribosyl)-ATP + H2O <=> Phosphoribosyl-AMP + Diphosphate (R04035, EC 3.6.1.31). Catalysed by phosphoribosyl-AMP cyclohydrolase / phosphoribosyl-ATP pyrophosphohydrolase: GT50_07140.
Step 3: Phosphoribosyl-AMP => 5-(5-Phospho-D-ribosylaminoformimino)-1-(5-phosphoribosyl)-imidazole-4-carboxamide. Phosphoribosyl-AMP + H2O <=> 5-(5-Phospho-D-ribosylaminoformimino)-1-(5-phosphoribosyl)-imidazole-4-carboxamide (R04037, EC 3.5.4.19). Catalysed by phosphoribosyl-AMP cyclohydrolase / phosphoribosyl-ATP pyrophosphohydrolase: GT50_07140.
Step 4: 5-(5-Phospho-D-ribosylaminoformimino)-1-(5-phosphoribosyl)-imidazole-4-carboxamide <=> N-(5'-Phospho-D-1'-ribulosylformimino)-5-amino-1-(5''-phospho-D-ribosyl)-4-imidazolecarboxamide (R04640, EC 5.3.1.16). Catalysed by phosphoribosylformimino-5-aminoimidazole carboxamide ribotide isomerase: GT50_07150.
Step 5: N-(5'-Phospho-D-1'-ribulosylformimino)-5-amino-1-(5''-phospho-D-ribosyl)-4-imidazolecarboxamide => D-erythro-1-(Imidazol-4-yl)glycerol 3-phosphate. N-(5'-Phospho-D-1'-ribulosylformimino)-5-amino-1-(5''-phospho-D-ribosyl)-4-imidazolecarboxamide + L-Glutamine <=> D-erythro-1-(Imidazol-4-yl)glycerol 3-phosphate + 1-(5'-Phosphoribosyl)-5-amino-4-imidazolecarboxamide + L-Glutamate (R04558, EC 4.3.2.10). Catalysed by imidazole glycerol-phosphate synthase subunit HisF: GT50_07145; imidazole glycerol-phosphate synthase subunit HisH: hisH (GT50_07155).
Step 6: D-erythro-1-(Imidazol-4-yl)glycerol 3-phosphate => 3-(Imidazol-4-yl)-2-oxopropyl phosphate. D-erythro-1-(Imidazol-4-yl)glycerol 3-phosphate <=> 3-(Imidazol-4-yl)-2-oxopropyl phosphate + H2O (R03457, EC 4.2.1.19). Catalysed by imidazoleglycerol-phosphate dehydratase: GT50_07160.
Step 7: 3-(Imidazol-4-yl)-2-oxopropyl phosphate <=> L-Histidinol phosphate. L-Histidinol phosphate + 2-Oxoglutarate <=> 3-(Imidazol-4-yl)-2-oxopropyl phosphate + L-Glutamate (R03243, EC 2.6.1.9). Catalysed by histidinol-phosphate aminotransferase: GT50_16195.
Step 8: L-Histidinol phosphate => L-Histidinol. L-Histidinol phosphate + H2O <=> L-Histidinol + Orthophosphate (R03013, EC 3.1.3.15). Catalysed by histidinol-phosphatase (PHP family): GT50_15915, GT50_05505.
Step 9: L-Histidinol => L-Histidinal. L-Histidinol + NAD+ <=> L-Histidinal + NADH + H+ (R03012, EC 1.1.1.23). Catalysed by histidinol dehydrogenase: GT50_07165.
Step 10: L-Histidinal => L-Histidine. L-Histidinal + H2O + NAD+ <=> L-Histidine + NADH + H+ (R01163, EC 1.1.1.23). Catalysed by histidinol dehydrogenase: GT50_07165.

Histidine degradation, histidine => N-formiminoglutamate => glutamate (module M00045, complete in this genome)
Step 1: L-Histidine => Urocanate. L-Histidine <=> Urocanate + Ammonia (R01168, EC 4.3.1.3). Catalysed by histidine ammonia-lyase: GT50_11725.
Step 2: Urocanate => 4-Imidazolone-5-propanoate. 4-Imidazolone-5-propanoate <=> Urocanate + H2O (R02914, EC 4.2.1.49). Catalysed by urocanate hydratase: GT50_01595.
Step 3: 4-Imidazolone-5-propanoate => N-Formimino-L-glutamate. 4-Imidazolone-5-propanoate + H2O <=> N-Formimino-L-glutamate (R02288, EC 3.5.2.7). Catalysed by imidazolonepropionase: GT50_01590.
Step 4: N-Formimino-L-glutamate => N-Formyl-L-glutamate. Reaction R02286. No gene is listed for this step.
Step 5: N-Formyl-L-glutamate => L-Glutamate. Reaction R00525. No gene is listed for this step.
- Alternative to steps 4-5: N-Formimino-L-glutamate => L-Glutamate. N-Formimino-L-glutamate + H2O <=> L-Glutamate + Formamide (R02285, EC 3.5.3.8). Catalysed by formiminoglutamase: GT50_01605.

Further reactions
- Imidazole-4-acetaldehyde => Imidazole-4-acetate. Imidazole-4-acetaldehyde + NAD+ + H2O <=> Imidazole-4-acetate + NADH + H+ (R04065, EC 1.2.1.3). Catalysed by aldehyde dehydrogenase (NAD+): GT50_10455.
- N-Methylhistamine => Methylimidazole acetaldehyde. N-Methylhistamine + H2O + Oxygen <=> Methylimidazole acetaldehyde + Ammonia + Hydrogen peroxide (R04674, EC 1.4.3.4). Catalysed by monoamine oxidase: GT50_11055.

Modules complete in this genome
- Histidine biosynthesis, PRPP => histidine (M00026)
- Histidine degradation, histidine => N-formiminoglutamate => glutamate (M00045)
